L-histidine degradation into L-glutamate in Glutamicibacter uratoxydans

Class: Amino-acid degradation. Proteins placed by automatic annotation (unreviewed entries).

Sub-pathway: N-formimidoyl-L-glutamate from L-histidine
Step 1 of 3: histidine ammonia-lyase (EC 4.3.1.3). Genes: AUR04nite_13430 (A0A4Y4DTK2)
  L-histidine = trans-urocanate + NH4(+) [RHEA:21232]
Step 2 of 3: urocanate hydratase (EC 4.2.1.49). Genes: hutU (AUR04nite_13380, A0A4Y4DLJ0)
  4-imidazolone-5-propanoate = trans-urocanate + H2O [RHEA:13101]
Step 3 of 3: imidazolonepropionase (EC 3.5.2.7). Genes: hutI (AUR04nite_24230, A0A4Y4DWW6)
  4-imidazolone-5-propanoate + H2O = N-formimidoyl-L-glutamate [RHEA:23660]

Sub-pathway: L-glutamate from N-formimidoyl-L-glutamate (hydrolase route)
Step 1 of 1: formimidoylglutamase (EC 3.5.3.8). Genes: hutG (AUR04nite_13790, A0A4Y4DMM8)
  N-formimidoyl-L-glutamate + H2O = formamide + L-glutamate [RHEA:22492]
